MapMan bin: Amino acid metabolism > biosynthesis > glutamate family > glutamate-derived amino acids > proline > main pathway > pyrroline-5-carboxylate synthetase
Species: Acer truncatum
Database: MapMan bin assignment (PLAZA 5.0)
Identifier: 4.1.1.1.4.1.1
Parent bin: Amino acid metabolism > biosynthesis > glutamate family > glutamate-derived amino acids > proline > main pathway

Genes assigned to this bin (4):
Atru.chr12.310, Atru.chr8.2063, Atru.chr12.339, Atru.chr2.341
